Target: Igkv16-104
Organism: Mus musculus (translated from human by orthology)
Identifier: A0A0B4J1I1

Regulation collected from pathway and interaction resources:
1. Binding partners, no direction known: Igkv16-104 [DIP, HINT, IntAct; PMID 20462490, 18400753, 18768467, 24157440, 9990143]